Lyngbya_sp__PCC_8106_net_KBase_model (jackmeersman/ComputationalBiologyResearch): Peptidoglycan biosynthesis
Organism: Lyngbya sp. PCC 8106
7 reactions and 5 genes.
The model file names no subsystems; reactions are grouped by the subsystem or pathway that their identifiers have in BiGG, VMH, KEGG or MetaCyc, so a group may be only a fragment of its pathway.

reaction | equation | compartment | EC | gene rule | PMID
UDP N acetylmuramoyl L alanyl D glutamate L lysine gamma ligase ADP forming | ATP + L-Lysine + UDP-N-acetylmuramoyl-L-alanyl-D-glutamate <-> ADP + Phosphate + H+ + UDP-N-acetylmuramoyl-L-alanyl-D-glutamyl-L-lysine | cytosol_0 | 6.3.2.7 | kb|g.761.peg.4691 | -
Undecaprenyl-diphosphate phosphohydrolase | H2O + Bactoprenyl diphosphate -> Phosphate + 2 H+ + Undecaprenylphosphate | cytosol_0 | 3.6.1.27 | kb|g.761.peg.5024 | -
UDPMurAcoyl L Ala D gamma Glu L Lys D Ala D Ala undecaprenyl phosphate phospho N acetylmuramoyl pentapeptide transferase | Undecaprenylphosphate + UDPMurAc(oyl-L-Ala-D-gamma-Glu-L-Lys-D-Ala-D-Ala) <-> UMP + MurAc(oyl-L-Ala-D-gamma-Glu-L-Lys-D-Ala-D-Ala)-diphospho- undecaprenol | cytosol_0 | 2.7.8.13 | kb|g.761.peg.1166 | -
UDP N acetylmuramoyl L alanyl gamma D glutamyl meso 2 6 diaminopimeloyl D alanyl D alanine undecaprenyl phosphate phospho N acetylmuramoyl pentapeptide transferase | Undecaprenylphosphate + UDP-N-acetylmuramoyl-L-alanyl-D-glutamyl-6-carboxy-L-lysyl-D-alanyl- D-alanine <-> UMP + Undecaprenyl-diphospho-N-acetylmuramoyl-L-alanyl-D-glutamyl-meso-2-6-diaminopimeloyl-D-alanyl-D-alanine | cytosol_0 | 2.7.8.13 | kb|g.761.peg.1166 | -
UDP N acetyl D glucosamine undecaprenyl diphospho N acetylmuramoyl L alanyl gamma D glutamyl meso 2 6 diaminopimeloyl D alanyl D alanine 4 beta N acetylglucosaminlytransferase | UDP-N-acetylglucosamine + Undecaprenyl-diphospho-N-acetylmuramoyl-L-alanyl-D-glutamyl-meso-2-6-diaminopimeloyl-D-alanyl-D-alanine <-> UDP + Undecaprenyl-diphospho-N-acetylmuramoyl--N-acetylglucosamine-L-ala-D-glu-meso-2-6-diaminopimeloyl-D-ala-D-ala | cytosol_0 | 2.4.1.227 | kb|g.761.peg.2896 | -
UDP N acetyl D glucosamine N acetyl alpha D muramyloyl L Ala gamma D Glu L Lys D Ala D Ala diphosphoundecaprenol 4 beta N acetylglucosaminlytransferase | UDP-N-acetylglucosamine + MurAc(oyl-L-Ala-D-gamma-Glu-L-Lys-D-Ala-D-Ala)-diphospho- undecaprenol <-> UDP + Undecaprenyl-diphospho-N-acetylmuramoyl-(N-acetylglucosamine)-L-alanyl-gamma-D-glutamyl-L-lysyl-D-alanyl-D-alanine | cytosol_0 | 2.4.1.227 | kb|g.761.peg.2896 | -
Undecaprenyl diphospho N acetylmuramoyl N acetylglucosamine L alanyl gamma D glutamyl L lysyl D alanyl D alanine ammonia ligase ADP forming | ATP + NH3 + Undecaprenyl-diphospho-N-acetylmuramoyl-(N-acetylglucosamine)-L-alanyl-gamma-D-glutamyl-L-lysyl-D-alanyl-D-alanine -> ADP + Phosphate + H+ + Undecaprenyl-diphospho-N-acetylmuramoyl-(N-acetylglucosamine)-L-alanyl-D-isoglutaminyl-L-lysyl-D-alanyl-D-alanine | cytosol_0 | 6.3.5.- | kb|g.761.peg.1156 | -

Genes: kb|g.761.peg.2896, kb|g.761.peg.1166, kb|g.761.peg.4691, kb|g.761.peg.1156, kb|g.761.peg.5024